Phosphatidylglycerol biosynthesis in Phytophthora kernoviae

Class: Phospholipid metabolism. Proteins placed by automatic annotation (unreviewed entries).

Sub-pathway: phosphatidylglycerol from CDP-diacylglycerol
Step 1 of 2: CDP-diacylglycerol--glycerol-3-phosphate 1-phosphatidyltransferase (EC 2.7.8.5). Genes: BBO99_00007060 (A0A3R7GH99)
  a CDP-1,2-diacyl-sn-glycerol + sn-glycerol 3-phosphate = a 1,2-diacyl-sn-glycero-3-phospho-(1'-sn-glycero-3'-phosphate) + CMP + H(+) [RHEA:12593]
